Chorismate biosynthesis

Organism: Brassica oleracea
Source: Plant Reactome R-BOL-1119430; GO: chorismate biosynthetic process (GO:0009423)

Inferred computationally, by protein orthology, from the curated rice pathway; names of forms and residue numbers follow that pathway's proteins.

Part of: Amino acid biosynthesis

Steps in order:

Step 1: 2-dehydro-3-deoxyphosphoheptonate aldolase
Reaction: D-erythrose-4-phosphate + H2O + PEP => 3-deoxy-D-arabino-heptulosonate-7-phosphate + Pi
Location: plastid stroma
Enzyme or catalyst: 3-deoxy-7-phosphoheptulonate synthase, 3-deoxy-7-phosphoheptulonate synthase activity (EC 2.5.1.54)
Where:
  PEP = phosphonatoenolpyruvate
  3-deoxy-D-arabino-heptulosonate-7-phosphate = 7-phospho-2-dehydro-3-deoxy-D-arabino-heptonic acid
  3-deoxy-7-phosphoheptulonate synthase = any of Homologues of phospho-2-dehydro-3-deoxyheptonate aldolase (LOC_OS03G27230.1), Homologues of phospho-2-dehydro-3-deoxyheptonate aldolase (LOC_OS08G37790.1)
  Homologues of phospho-2-dehydro-3-deoxyheptonate aldolase (LOC_OS03G27230.1) = any of LOC106307258, LOC106296412, LOC106295380
  Homologues of phospho-2-dehydro-3-deoxyheptonate aldolase (LOC_OS08G37790.1) = any of LOC106328518, LOC106313263
Leads to: step 2

Step 2: 3-dehydroquinate synthase
Reaction: 3-deoxy-D-arabino-heptulosonate-7-phosphate => 3DHQ + Pi
Location: plastid stroma
Enzyme or catalyst: LOC106318526, 3-dehydroquinate synthase activity (EC 4.2.3.4)
Where:
  3DHQ = 3-dehydroquinate
Leads to: step 3

Step 3: 3-dehydroquinate dehydratase
Reaction: 3DHQ => 3-dehydro-shikimate + H2O
Location: plastid stroma
Enzyme or catalyst: Homologues of bifunctional 3-dehydroquinate dehydratase/shikimate dehydrogenase,chloroplast precursor (LOC_OS01G27750.1), 3-dehydroquinate dehydratase activity (EC 4.2.1.10)
Where:
  3-dehydro-shikimate = 3-dehydroshikimic acid
  Homologues of bifunctional 3-dehydroquinate dehydratase/shikimate dehydrogenase,chloroplast precursor (LOC_OS01G27750.1) = any of LOC106330006, Bo3g060550, LOC106344027
Leads to: step 4

Step 4: Shikimate 5-dehydrogenase
Reaction: 3-dehydro-shikimate + NADPH => SKM + NADP+
Location: plastid stroma
Enzyme or catalyst: Homologues of bifunctional 3-dehydroquinate dehydratase/shikimate dehydrogenase,chloroplast precursor (LOC_OS01G27750.1), shikimate 3-dehydrogenase (NADP+) activity (EC 1.1.1.25)
Where:
  SKM = shikimic acid
Leads to: step 5

Step 5: shikimate-kinase
Reaction: SKM + ATP => SKMP + ADP
Location: plastid stroma
Enzyme or catalyst: Shikimate kinase, shikimate kinase activity (EC 2.7.1.71)
Where:
  SKMP = 3-phosphoshikimic acid
  Shikimate kinase = any of Homologues of shikimate kinase (LOC_OS04G54800.1), Homologues of expressed protein//shikimate kinase (LOC_OS02G46220.1), LOC106306669
  Homologues of shikimate kinase (LOC_OS04G54800.1) = any of LOC106342414, LOC106301245, LOC106309852
  Homologues of expressed protein//shikimate kinase (LOC_OS02G46220.1) = any of LOC106303588, LOC106325117
Leads to: step 6

Step 6: 3-phosphoshikimate 1-carboxyvinyltransferase
Reaction: SKMP + PEP => 5-enolpyruvyl-shikimate-3-phosphate + Pi
Location: plastid stroma
Enzyme or catalyst: Homologues of 3-phosphoshikimate 1-carboxyvinyltransferase (LOC_OS06G04280.1), 3-phosphoshikimate 1-carboxyvinyltransferase activity (EC 2.5.1.19)
Where:
  5-enolpyruvyl-shikimate-3-phosphate = 5-O-(1-carboxyvinyl)-3-phosphoshikimic acid
  Homologues of 3-phosphoshikimate 1-carboxyvinyltransferase (LOC_OS06G04280.1) = any of LOC106343064, Bo4g038460, LOC106336357
Leads to: step 7

Step 7: Chorismate synthase
Reaction: 5-enolpyruvyl-shikimate-3-phosphate + Pi => CRSM
Location: plastid stroma
Enzyme or catalyst: LOC106307570, chorismate synthase activity (EC 4.2.3.5)
Where:
  CRSM = chorismic acid

Participating genes (19): Bo3g060550, Bo4g038460, LOC106295380, LOC106296412, LOC106301245, LOC106303588, LOC106306669, LOC106307258, LOC106307570, LOC106309852, LOC106313263, LOC106318526, LOC106325117, LOC106328518, LOC106330006, LOC106336357, LOC106342414, LOC106343064, LOC106344027